Tricarboxylic acid cycle in Pseudobdellovibrio exovorus JSS

Class: Carbohydrate metabolism. Proteins placed by automatic annotation (unreviewed entries).

Sub-pathway: (S)-malate from fumarate
Step 1 of 1: fumarate hydratase (EC 4.2.1.2). Genes: fumC (A11Q_1625, M4VCS5)
  (S)-malate = fumarate + H2O [RHEA:12460]

Sub-pathway: isocitrate from oxaloacetate
Step 1 of 2: citrate synthase (unknown stereospecificity) (EC 2.3.3.16); citrate (Si)-synthase (EC 2.3.3.1); 2-methylcitrate synthase (EC 2.3.3.5). Genes: A11Q_2102 (M4VAR0), A11Q_958 (M4VPV9)
  oxaloacetate + acetyl-CoA + H2O = citrate + CoA + H(+) [RHEA:16845]
  propanoyl-CoA + oxaloacetate + H2O = (2S,3S)-2-methylcitrate + CoA + H(+) [RHEA:23780]
Step 2 of 2: aconitate hydratase (EC 4.2.1.3). Genes: A11Q_1833 (M4VS86)
  citrate = D-threo-isocitrate [RHEA:10336]
Step 2 of 2: aconitate hydratase (EC 4.2.1.3); 2-methylisocitrate dehydratase (EC 4.2.1.99). Genes: A11Q_331 (M4V963)
  citrate = D-threo-isocitrate [RHEA:10336]
  (2S,3R)-3-hydroxybutane-1,2,3-tricarboxylate = 2-methyl-cis-aconitate + H2O [RHEA:17941]

Sub-pathway: succinate from succinyl-CoA (ligase route)
Step 1 of 1: succinate--CoA ligase (ADP-forming) (EC 6.2.1.5); succinate--CoA ligase (GDP-forming) (EC 6.2.1.4). Genes: sucC (A11Q_2511, M4VBF4), sucD (A11Q_2512, M4VBW3)
  succinate + ATP + CoA = succinyl-CoA + ADP + phosphate [RHEA:17661]
  GTP + succinate + CoA = succinyl-CoA + GDP + phosphate [RHEA:22120]
